Organism: Corynebacterium phoceense. Proteins placed by automatic annotation (unreviewed entries).

Sub-pathway: L-tryptophan from chorismate
Step 1 of 5: anthranilate synthase (EC 4.1.3.27). Genes: EJK80_04945 (A0A540R939)
  chorismate + L-glutamine = anthranilate + pyruvate + L-glutamate + H(+) [RHEA:21732]
Step 2 of 5: anthranilate phosphoribosyltransferase (EC 2.4.2.18). Genes: trpD (EJK80_04935, A0A540R851)
  N-(5-phospho-beta-D-ribosyl)anthranilate + diphosphate = 5-phospho-alpha-D-ribose 1-diphosphate + anthranilate [RHEA:11768]
Step 4 of 5: indole-3-glycerol-phosphate synthase (EC 4.1.1.48). Genes: EJK80_00650 (A0A540RAK0)
  1-(2-carboxyphenylamino)-1-deoxy-D-ribulose 5-phosphate + H(+) = (1S,2R)-1-C-(indol-3-yl)glycerol 3-phosphate + CO2 + H2O [RHEA:23476]
Step 5 of 5: tryptophan synthase (EC 4.2.1.20). Genes: trpB (EJK80_04925, A0A540R814), trpA (EJK80_04920, A0A540R816)
  (1S,2R)-1-C-(indol-3-yl)glycerol 3-phosphate + L-serine = D-glyceraldehyde 3-phosphate + L-tryptophan + H2O [RHEA:10532]

Pathway: L-tryptophan biosynthesis (amino-acid biosynthesis) in Corynebacterium phoceense.
